Organism: Lactobacillus pasteurii DSM 23907 = CRBIP 24.76. Proteins placed by automatic annotation (unreviewed entries).

Sub-pathway: D-glyceraldehyde 3-phosphate and glycerone phosphate from D-tagatose 6-phosphate
Step 1 of 2: tagatose-6-phosphate kinase (EC 2.7.1.144). Genes: BN53_08915 (I7IY73), BN53_00125 (I7LD30)
  D-tagatofuranose 6-phosphate + ATP = D-tagatofuranose 1,6-bisphosphate + ADP + H(+) [RHEA:12420]
Step 2 of 2: tagatose-bisphosphate aldolase (EC 4.1.2.40). Genes: lacD (BN53_00140, I7LAB1)
  D-tagatofuranose 1,6-bisphosphate = D-glyceraldehyde 3-phosphate + dihydroxyacetone phosphate [RHEA:22948]

Pathway: D-tagatose 6-phosphate degradation (carbohydrate metabolism) in Lactobacillus pasteurii DSM 23907 = CRBIP 24.76.
